A KEGG organism pathway
Organism: Trichoderma reesei RUT C-30 (Eukaryotes > Fungi > Ascomycetes > Sordariomycetes)
Derived from the reference map by orthology, which does not show that the pathway is active here.

Reactions:
- L-Glutamate => L-Glutamyl 5-phosphate. ATP + L-Glutamate <=> ADP + L-Glutamyl 5-phosphate (R00239, EC 2.7.2.11). Catalysed by glutamate 5-kinase: M419DRAFT_94151.
- L-Glutamyl 5-phosphate => L-Glutamate 5-semialdehyde. L-Glutamate 5-semialdehyde + Orthophosphate + NADP+ <=> L-Glutamyl 5-phosphate + NADPH + H+ (R03313, EC 1.2.1.41). Catalysed by glutamate-5-semialdehyde dehydrogenase: M419DRAFT_67364.

Compounds on the reference map, across all species:
CoA; L-Glutamate; Malonyl-CoA; L-Proline; Pantetheine; Pantetheine 4'-phosphate; L-Glutamate 5-semialdehyde; L-Glutamyl 5-phosphate; (S)-1-Pyrroline-5-carboxylate; Thienamycin; (5R)-Carbapen-2-em-3-carboxylate; Epithienamycin E; (2S,5S)-trans-Carboxymethylproline; (3S,5S)-Carbapenam-3-carboxylic acid; 8-Dehydroxythienamycin; Northienamycin; PS-5; OA-6129 B1; OA-6129 B2; N-Acetylthienamycin; Epithienamycin F; OA-6129 A; OA-6129 C; MM 4550; Deacetylepithienamycin F; C20818; C20819; 2,3-Dihydrothienamycin; C20821; C20822; C20823; (2R,3R,5R)-2-(S-Pantetheinyl)-carbapenam-3-carboxylate; (2R,3R,5S,6R)-6-(Methyl)-2-(S-pantetheinyl)-carbapenam-3-carboxylate; (2R,3R,5S,6R)-6-(Ethyl)-2-(S-pantetheinyl)-carbapenam-3-carboxylate; 6-Desethyl-OA-6129 A; C23073

This pathway is Carbapenem biosynthesis - Trichoderma reesei RUT C-30.
KEGG pathway trr00332
Class: Metabolism > Biosynthesis of other secondary metabolites

Carbapenems are broad-spectrum beta-lactam antibiotics, which are often considered as the antibiotics of last resort. A naturally occurring carbapenem, thienamycin, was first discovered in Streptomyces cattleya. This diagram shows how a simple carbapenem, carbapenem-3-carboxylate, is synthesized from malonyl-CoA and pyrroline-5-carboxylate. For structurally complex carbapenems, such as thienamycin, olivanic acid, epi-thienamycin and carbapenems of the OA-6129 group, uncertainty remains about the mechanism and timing for the inversion of the C-5 carbapenam bridgehead, the desaturation of the C-2/C-3 bond and the attachment of the C-2 and C-6 side chains.

Related pathways:
- Arginine and proline metabolism
